L-histidine biosynthesis in Hymenobacter luteus

Class: Amino-acid biosynthesis. Proteins placed by automatic annotation (unreviewed entries).

Sub-pathway: L-histidine from 5-phospho-alpha-D-ribose 1-diphosphate
Step 1 of 9: ATP phosphoribosyltransferase (EC 2.4.2.17). Genes: hisG (HNQ93_002429, A0A7W9T323)
  1-(5-phospho-beta-D-ribosyl)-ATP + diphosphate = 5-phospho-alpha-D-ribose 1-diphosphate + ATP [RHEA:18473]
Step 3 of 9: phosphoribosyl-AMP cyclohydrolase (EC 3.5.4.19); phosphoribosyl-ATP diphosphatase (EC 3.6.1.31). Genes: hisI (HNQ93_002436, A0A7W9T183)
  1-(5-phospho-beta-D-ribosyl)-5'-AMP + H2O = 1-(5-phospho-beta-D-ribosyl)-5-[(5-phospho-beta-D-ribosylamino)methylideneamino]imidazole-4-carboxamide [RHEA:20049]
  1-(5-phospho-beta-D-ribosyl)-ATP + H2O = 1-(5-phospho-beta-D-ribosyl)-5'-AMP + diphosphate + H(+) [RHEA:22828]
Step 4 of 9: 1-(5-phosphoribosyl)-5-[(5-phosphoribosylamino)methylideneamino]imidazole-4-carboxamide isomerase (EC 5.3.1.16). Genes: hisA (HNQ93_002434, A0A7W9WB90)
  1-(5-phospho-beta-D-ribosyl)-5-[(5-phospho-beta-D-ribosylamino)methylideneamino]imidazole-4-carboxamide = 5-[(5-phospho-1-deoxy-D-ribulos-1-ylimino)methylamino]-1-(5-phospho-beta-D-ribosyl)imidazole-4-carboxamide [RHEA:15469]
Step 5 of 9: imidazole glycerol-phosphate synthase (EC 4.3.2.10). Genes: hisF (HNQ93_002435, A0A7W9T154)
  5-[(5-phospho-1-deoxy-D-ribulos-1-ylimino)methylamino]-1-(5-phospho-beta-D-ribosyl)imidazole-4-carboxamide + L-glutamine = D-erythro-1-(imidazol-4-yl)glycerol 3-phosphate + 5-amino-1-(5-phospho-beta-D-ribosyl)imidazole-4-carboxamide + L-glutamate + H(+) [RHEA:24793]
Step 5 of 9: imidazole glycerol-phosphate synthase (EC 4.3.2.10); glutaminase (EC 3.5.1.2). Genes: hisH (HNQ93_002433, A0A7W9WC09)
  5-[(5-phospho-1-deoxy-D-ribulos-1-ylimino)methylamino]-1-(5-phospho-beta-D-ribosyl)imidazole-4-carboxamide + L-glutamine = D-erythro-1-(imidazol-4-yl)glycerol 3-phosphate + 5-amino-1-(5-phospho-beta-D-ribosyl)imidazole-4-carboxamide + L-glutamate + H(+) [RHEA:24793]
  L-glutamine + H2O = L-glutamate + NH4(+) [RHEA:15889]
Step 6 of 9: imidazoleglycerol-phosphate dehydratase (EC 4.2.1.19); histidinol-phosphatase (EC 3.1.3.15). Genes: hisB (HNQ93_002432, A0A7W9WDD7)
  D-erythro-1-(imidazol-4-yl)glycerol 3-phosphate = 3-(imidazol-4-yl)-2-oxopropyl phosphate + H2O [RHEA:11040]
  L-histidinol phosphate + H2O = L-histidinol + phosphate [RHEA:14465]
Step 7 of 9: histidinol-phosphate transaminase (EC 2.6.1.9). Genes: hisC (HNQ93_002431, A0A7W9WCP0)
  L-histidinol phosphate + 2-oxoglutarate = 3-(imidazol-4-yl)-2-oxopropyl phosphate + L-glutamate [RHEA:23744]
Step 9 of 9: histidinol dehydrogenase (EC 1.1.1.23). Genes: hisD (HNQ93_002430, A0A7W9WCJ6)
  L-histidinol + 2 NAD(+) + H2O = L-histidine + 2 NADH + 3 H(+) [RHEA:20641]
